CDP-diacylglycerol biosynthesis in Ectopseudomonas oleovorans

Class: Phospholipid metabolism. Proteins placed by automatic annotation (unreviewed entries).

Sub-pathway: CDP-diacylglycerol from sn-glycerol 3-phosphate
Step 1 of 3: glycerol-3-phosphate 1-O-acyltransferase (EC 2.3.1.15). Genes: plsB (DBO86_03035, A0A2T5PRU8)
  sn-glycerol 3-phosphate + an acyl-CoA = a 1-acyl-sn-glycero-3-phosphate + CoA [RHEA:15325]
Step 2 of 3: 1-acylglycerol-3-phosphate O-acyltransferase (EC 2.3.1.51). Genes: DBO86_00995 (A0A2T5PSS8)
  a 1-acyl-sn-glycero-3-phosphate + an acyl-CoA = a 1,2-diacyl-sn-glycero-3-phosphate + CoA [RHEA:19709]
Step 3 of 3: phosphatidate cytidylyltransferase (EC 2.7.7.41). Genes: DBO86_11870 (A0A2T5PM69)
  a 1,2-diacyl-sn-glycero-3-phosphate + CTP + H(+) = a CDP-1,2-diacyl-sn-glycerol + diphosphate [RHEA:16229]
